Organism: Homo sapiens
Source: HumanCyc 17.1
This pathway was predicted computationally in this organism.

Steps:
1. L-ornithine + H+ => CO2 + putrescine (EC 4.1.1.17)
   enzyme: ornithine decarboxylase, encoded by ODC1; cofactors: pyridoxal 5'-phosphate; evidence: experimental, PMID 10623504. Note: Ornithine decarboxylase (ODC) catalyzes the first and rate-limiting step in polyamine biosynthesis, the decarboxylation of ornithine to putrescine. Eukaryotic ornithine decarboxylase is active as a 106 kDa pyridoxal 5'-phosphate (PLP)-dependent homodimer with molecular 2-fold symmetry [PMID 10623504]. Regulation of ODC can occur at multiple levels, including the transcription of protooncogene c-myc, mRNA translation, protein turnover, and post-transcriptional interactions and modifications [PMID 12679917]. Inhibitors of ODC were found to suppress tunor formation in experimental models of bladder, breast, colon, and skin carcinogenesis [PMID 15290341]. The enzyme was cloned and expressed in E. coli [PMID 12679917].
   enzyme: Arginine decarboxylase, encoded by AZIN2
   enzyme: ornithine decarboxylase, gene not recorded
   enzyme: Ornithine decarboxylase, encoded by ODC1

Genes (4): ODC1, AZIN2, ARG1, ARG2

The pathway described above is: putrescine biosynthesis III

Identifier: PWY-46
Synonyms: ODC pathway
Pathway class: Putrescine Biosynthesis
Evidence: computational
